Organism: Homo sapiens

Predicted complexes listed under this subunit:
1. APIP, [this subunit] [hu.MAP2]
2. VSIG8, APIP, OR51E2, [this subunit] [hu.MAP2]

Subunit: FASTKD2